Organism: Zoysia japonica ssp. nagirizaki
Source: MapMan bin assignment (PLAZA 5.0)

Genes assigned to this bin (2):
- Zjn_sc00009.1.g06460.1.sm.mkhc
- Zjn_sc00040.1.g05490.1.am.mk

MapMan bin: Photosynthesis > calvin cycle > sedoheptulose-1,7-bisphosphatase
Identifier: 1.2.8
Parent bin: Photosynthesis > calvin cycle
